Upstream protein: ACTA1
Organism: Homo sapiens
Modification: phosphorylation
Evidence: text mining, prediction, high-throughput screens or automatic expansion of pathway diagrams; not curated as such by hand; the effect may be indirect
Protein name: Actin, alpha skeletal muscle

Proteins and sites reported downstream:
SIRT6: Ser338 [Sparser; PMID 30504065]